Organism: Sorghum bicolor
Source: MapMan bin assignment (PLAZA 5.0)

Genes assigned to this bin (2):
- LOC8055867 (PRELI domain containing protein 3A)
- LOC8077729 (PRELI domain containing protein 3A)

MapMan bin: Lipid metabolism > glycerolipid biosynthesis > phosphatidylethanolamine > mitochondrial phosphatidylserine decarboxylation pathway > phosphatidylserine-transfer-dependent route > UPS2-Mdm35 phospholipid transfer complex > component UPS2
Identifier: 5.2.4.3.1.1.1
Parent bin: Lipid metabolism > glycerolipid biosynthesis > phosphatidylethanolamine > mitochondrial phosphatidylserine decarboxylation pathway > phosphatidylserine-transfer-dependent route > UPS2-Mdm35 phospholipid transfer complex
